Organism: Acer truncatum
Source: MapMan bin assignment (PLAZA 5.0)

Genes assigned to this bin (4):
Atru.chr10.2015, Atru.chr6.3071, Atru.chr6.3072, Atru.chr6.3073

MapMan bin: Cellular respiration > oxidative phosphorylation > alternative NAD(P)H dehydrogenase activities > type-II NAD(P)H dehydrogenase activities > NAD(P)H dehydrogenase (NDB)
Identifier: 2.4.2.1.2
Parent bin: Cellular respiration > oxidative phosphorylation > alternative NAD(P)H dehydrogenase activities > type-II NAD(P)H dehydrogenase activities
